Pyruvate fermentation to lactate in Paraphoma chrysanthemicola

Class: Fermentation. Proteins placed by automatic annotation (unreviewed entries).

Sub-pathway: (S)-lactate from pyruvate
Step 1 of 1: L-lactate dehydrogenase (EC 1.1.1.27). Genes: FB567DRAFT_534727 (A0A8K0QXJ2)
  (S)-lactate + NAD(+) = pyruvate + NADH + H(+) [RHEA:23444]
